MapMan bin: Protein modification > phosphorylation > TKL protein kinase superfamily > protein kinase (L-lectin)
Species: Oryza alta
Database: MapMan bin assignment (PLAZA 5.0)
Identifier: 18.4.1.19
Parent bin: Protein modification > phosphorylation > TKL protein kinase superfamily

Genes assigned to this bin (67):
- GWHGAZTO005354
- GWHGAZTO008737
- GWHGAZTO009544
- GWHGAZTO009545
- GWHGAZTO015114
- GWHGAZTO017843
- GWHGAZTO017846
- GWHGAZTO020404
- GWHGAZTO020406
- GWHGAZTO026894
- GWHGAZTO027384
- GWHGAZTO030619
- GWHGAZTO030620
- GWHGAZTO031106
- GWHGAZTO031638
- GWHGAZTO032532
- GWHGAZTO037469
- GWHGAZTO037855
- GWHGAZTO038075
- GWHGAZTO041906
- GWHGAZTO041907
- GWHGAZTO041909
- GWHGAZTO041911
- GWHGAZTO041912
- GWHGAZTO041916
- GWHGAZTO041920
- GWHGAZTO043086
- GWHGAZTO044701
- GWHGAZTO044702
- GWHGAZTO044704
- GWHGAZTO046523
- GWHGAZTO046525
- GWHGAZTO046534
- GWHGAZTO046537
- GWHGAZTO049311
- GWHGAZTO061088
- GWHGAZTO061838
- GWHGAZTO066955
- GWHGAZTO069896
- GWHGAZTO071393
- GWHGAZTO072044
- GWHGAZTO077264
- GWHGAZTO080276
- GWHGAZTO080786
- GWHGAZTO081583
- GWHGAZTO086328
- GWHGAZTO086868
- GWHGAZTO089608
- GWHGAZTO089611
- GWHGAZTO089612
- GWHGAZTO089617
- GWHGAZTO089619
- GWHGAZTO089620
- GWHGAZTO089621
- GWHGAZTO089627
- GWHGAZTO090684
- GWHGAZTO090685
- GWHGAZTO092159
- GWHGAZTO092220
- GWHGAZTO092221
- GWHGAZTO092222
- GWHGAZTO093411
- GWHGAZTO095936
- GWHGAZTO095937
- GWHGAZTO096937
- GWHGAZTO096938
- GWHGAZTO097376
